# Non-homologous end-joining - Lysinibacillus fusiformis
KEGG pathway lfu03450
Organism: Lysinibacillus fusiformis (Prokaryotes > Bacteria > Bacilli > Lysinibacillus)
Projected from a reference pathway through KEGG orthologs, so not all of it need apply to this organism.
Class: Genetic Information Processing > Replication and repair

Nonhomologous end joining (NHEJ) eliminates DNA double-strand breaks (DSBs) by direct ligation. NHEJ involves binding of the KU heterodimer to double-stranded DNA ends, recruitment of DNA-PKcs (MRX complex in yeast), processing of ends, and recruitment of the DNA ligase IV (LIG4)-XRCC4 complex, which brings about ligation. A recent study shows that bacteria accomplish NHEJ using just two proteins (Ku and DNA ligase), whereas eukaryotes require many factors. NHEJ repairs DSBs at all stages of the cell cycle, bringing about the ligation of two DNA DSBs without the need for sequence homology, and so is error-prone.

## Genes
- HR49_10875: DNA repair protein [K10979]
- HR49_10880: ATP-dependent DNA ligase [K01971; EC 6.5.1.1]
